MapMan bin: Cell cycle organisation > cytokinesis > preprophase microtubule organization
Species: Brassica rapa
Database: MapMan bin assignment (PLAZA 5.0)
Identifier: 13.4.1
Parent bin: Cell cycle organisation > cytokinesis
Child terms with annotated genes: Cell cycle organisation > cytokinesis > preprophase microtubule organization > microtubule-associated protein (MOR1) (2); Cell cycle organisation > cytokinesis > preprophase microtubule organization > TON1-TRM-PP2A (TTP) preprophase band formation complex (29); Cell cycle organisation > cytokinesis > preprophase microtubule organization > mitosis division plane protein (TAN1) (2); Cell cycle organisation > cytokinesis > preprophase microtubule organization > microtubule orientation regulator (CLASP) (2); Cell cycle organisation > cytokinesis > preprophase microtubule organization > microtubule orientation-stabilizing factor (SABRE) (2); Cell cycle organisation > cytokinesis > preprophase microtubule organization > microtubule-based motor protein (Kinesin-14) (3)

Cell cycle organisation > cytokinesis > preprophase microtubule organization > microtubule-associated protein (MOR1) (2):
BraA03t11214Z, BraA05t19946Z

Cell cycle organisation > cytokinesis > preprophase microtubule organization > TON1-TRM-PP2A (TTP) preprophase band formation complex (29):
BraA02t05280Z, BraA02t05460Z, BraA02t06961Z, BraA03t10221Z, BraA03t11584Z, BraA03t12452Z, BraA04t18680Z, BraA05t19298Z, BraA05t21530Z, BraA05t23155Z, BraA06t23923Z, BraA06t27163Z, BraA07t29042Z, BraA07t29158Z, BraA07t29915Z, BraA07t30060Z, BraA07t31213Z, BraA08t34646Z, BraA08t34963Z, BraA09t37422Z, BraA09t38092Z, BraA09t38747Z, BraA09t39448Z, BraA09t40254Z, BraA09t40255Z,
BraA09t40552Z, BraA09t41851Z, BraA10t44163Z, BraA10t44407Z

Cell cycle organisation > cytokinesis > preprophase microtubule organization > mitosis division plane protein (TAN1) (2):
- BraA05t23024Z
- BraSC132t45510Z

Cell cycle organisation > cytokinesis > preprophase microtubule organization > microtubule orientation regulator (CLASP) (2):
BraA07t27848Z, BraA09t36918Z

Cell cycle organisation > cytokinesis > preprophase microtubule organization > microtubule orientation-stabilizing factor (SABRE) (2):
- BraA04t17332Z
- BraA09t37476Z

Cell cycle organisation > cytokinesis > preprophase microtubule organization > microtubule-based motor protein (Kinesin-14) (3):
- BraA02t06082Z
- BraA09t38129Z
- BraA10t43292Z
